Organism: Homo sapiens
Evidence: text mining, prediction, high-throughput screens or automatic expansion of pathway diagrams; not curated as such by hand

Text-mined or predicted regulation:
- CHEK1 (Serine/threonine-protein kinase Chk1) acts on [this gene product] [REACH; PMID 33567341]
- E2F4 (Transcription factor E2F4) regulates transcription of [this gene product] [HTRIdb, PAZAR, DoRothEA confidence D; PMID 17531812]
- Transcription factors without a cited paper, each regulates transcription of [this gene product]: ARID2 [ReMap, DoRothEA confidence D]; CEBPA, CTCF, ETS1, GATA2 [PAZAR, DoRothEA confidence D]; ELF1, JUN, NRF1 [ENCODE-proximal]
- Phosphorylation at Ser373 by CHEK1 [REACH; PMID 33567341]

Target: SPRTN
Identifier: Q9H040
Protein name: DNA-dependent metalloprotease SPRTN